# DNA > synthesis/chromatin structure > histone > core > H2B;DNA > synthesis/chromatin structure > histone > core > H2A

Organism: Chlamydomonas reinhardtii
Source: MapMan bin assignment (MapMan 3, JGI v5.5)

Genes assigned to this bin (1):
- CHLRE_06g271376v5 (uncharacterized protein)

Parent bin: DNA > synthesis/chromatin structure > histone > core > H2B;DNA > synthesis/chromatin structure > histone > core
